A KEGG organism pathway
Organism: Geobacter sulfurreducens PCA (Prokaryotes > Bacteria > Thermodesulfobacteriota > Geobacter)
Projected from a reference pathway through KEGG orthologs, so not all of it need apply to this organism.

Reaction sequence 1
1. Phosphatidate => CDP-diacylglycerol. CTP + Phosphatidate <=> Diphosphate + CDP-diacylglycerol (R01799, EC 2.7.7.41). Catalysed by phosphatidate cytidylyltransferase: cdsA (GSU1916).
2. CDP-diacylglycerol => Phosphatidylserine. CDP-diacylglycerol + L-Serine <=> CMP + Phosphatidylserine (R01800, EC 2.7.8.8). Catalysed by CDP-diacylglycerol---serine O-phosphatidyltransferase: pssA (GSU1907).
3. Phosphatidylserine => Phosphatidylethanolamine. Phosphatidylserine <=> Phosphatidylethanolamine + CO2 (R02055, EC 4.1.1.65). Catalysed by phosphatidylserine decarboxylase: GSU1908.

Further reactions
1,2-Diacyl-sn-glycerol => Phosphatidate. ATP + 1,2-Diacyl-sn-glycerol <=> ADP + Phosphatidate (R02240, EC 2.7.1.107). Catalysed by diacylglycerol kinase (ATP): GSU2283.
sn-Glycerol 3-phosphate <=> Glycerone phosphate. sn-Glycerol 3-phosphate + NAD+ <=> Glycerone phosphate + NADH + H+ (R00842, EC 1.1.1.94). Catalysed by glycerol-3-phosphate dehydrogenase (NAD(P)+): gpsA (GSU0006).
1-Acyl-sn-glycerol 3-phosphate => Phosphatidate. Phosphatidate + CoA <=> 1-Acyl-sn-glycerol 3-phosphate + Acyl-CoA (R02241, EC 2.3.1.51). Catalysed by 1-acyl-sn-glycerol-3-phosphate acyltransferase: GSU2072, GSU3116.
sn-Glycerol 3-phosphate <=> Glycerone phosphate. sn-Glycerol 3-phosphate + NADP+ <=> Glycerone phosphate + NADPH + H+ (R00844, EC 1.1.1.94). Catalysed by glycerol-3-phosphate dehydrogenase (NAD(P)+): gpsA.
sn-Glycerol 3-phosphate <=> Glycerone phosphate. sn-Glycerol 3-phosphate + FAD <=> Glycerone phosphate + FADH2 (R00848, EC 1.1.5.3). Catalysed by glycerol-3-phosphate dehydrogenase: glpA (GSU2761).
sn-Glycerol 3-phosphate => 1-Acyl-sn-glycerol 3-phosphate. Acyl phosphate + sn-Glycerol 3-phosphate <=> 1-Acyl-sn-glycerol 3-phosphate + Orthophosphate (R12241, EC 2.3.1.275). Catalysed by acyl phosphate:glycerol-3-phosphate acyltransferase: plsY (GSU0507).
2-Acyl-sn-glycero-3-phosphoethanolamine => Phosphatidylethanolamine. Acyl-[acyl-carrier protein] + 2-Acyl-sn-glycero-3-phosphoethanolamine <=> Acyl-carrier protein + Phosphatidylethanolamine (R04864, EC 2.3.1.40). Catalysed by acyl-[acyl-carrier-protein]-phospholipid O-acyltransferase / long-chain-fatty-acid--[acyl-carrier-protein] ligase: GSU3029.
CDP-diacylglycerol => Phosphatidylglycerophosphate. CDP-diacylglycerol + sn-Glycerol 3-phosphate <=> CMP + Phosphatidylglycerophosphate (R01801, EC 2.7.8.5). Catalysed by CDP-diacylglycerol---glycerol-3-phosphate 3-phosphatidyltransferase: pgsA (GSU1825).
Phosphatidylglycerophosphate => Phosphatidylglycerol. Phosphatidylglycerophosphate + H2O <=> Phosphatidylglycerol + Orthophosphate (R02029, EC 3.1.3.27). Catalysed by phosphatidylglycerophosphatase A: pgpA (GSU0142).
Phosphatidylglycerol => Cardiolipin. 2 Phosphatidylglycerol <=> Cardiolipin + Glycerol (R07390, EC 2.7.8.-). Catalysed by cardiolipin synthase A/B: cls-1 (GSU0482), cls-2 (GSU3372).
Phosphatidylglycerol => Cardiolipin. Phosphatidylglycerol + Phosphatidylethanolamine <=> Cardiolipin + Ethanolamine (R11062, EC 2.7.8.-). Catalysed by cardiolipin synthase C: GSU3384.

Compounds on the reference map, across all species
Acyl-CoA; L-Serine; Acetaldehyde; sn-Glycerol 3-phosphate; Glycerone phosphate; Choline; Phosphatidylcholine; Ethanolamine; CDP-diacylglycerol; CDP-choline; Phosphatidylglycerol; Ethanolamine phosphate; Phosphatidylethanolamine; Phosphatidate; CDP-glycerol; CDP-ethanolamine; Choline phosphate; sn-Glycerol 1-phosphate; 1,2-Diacyl-sn-glycerol; sn-Glycero-3-phosphocholine; 1-Acyl-sn-glycerol 3-phosphate; 1-Phosphatidyl-D-myo-inositol; N-Methylethanolamine phosphate; sn-Glycero-3-phosphoethanolamine; Phosphatidyl-N-methylethanolamine; Acetylcholine; Phosphatidylserine; Acylglycerone phosphate; 1-Acylglycerophosphoinositol; L-Serine-phosphoethanolamine; Phosphatidylglycerophosphate; 2-Acyl-sn-glycerol 3-phosphate; 1-Acyl-sn-glycero-3-phosphocholine; 2-Acyl-sn-glycero-3-phosphocholine; Phosphatidyl-N-dimethylethanolamine; 1-Acyl-sn-glycero-3-phosphoethanolamine; 3-(O-Geranylgeranyl)-sn-glycerol 1-phosphate; 2,3-Bis-(O-geranylgeranyl)-sn-glycerol 1-phosphate; 2-Acyl-sn-glycero-3-phosphoethanolamine; 2-Acyl-sn-glycero-3-phosphoserine; Aminoacyl-phosphatidylglycerol; Cardiolipin; Triethanolamine; Diethanolamine; Phosphodimethylethanolamine; CDP-2,3-bis-(O-geranylgeranyl)-sn-glycerol; 1-Acyl-sn-glycero-3-phosphoserine; 1-Acyl-sn-glycero-3-phosphoglycerol; Monolysocardiolipin; Diacylglycerylhomoserine; Diacylglyceryl-N,N,N-trimethylhomoserine; 2,3-Bis-(O-geranylgeranyl)-sn-glycero-1-phospho-L-serine; 2,3-Bis-(O-phytanyl)-sn-glycerol 1-phosphate; Heptaprenylglyceryl phosphate; Heptaprenylglycerol; Diacetylheptaprenylglycerol

The pathway described above: Glycerophospholipid metabolism - Geobacter sulfurreducens PCA
KEGG pathway gsu00564
Class: Metabolism > Lipid metabolism

Modules complete in this genome
Phosphatidylethanolamine (PE) biosynthesis, PA => PS => PE (M00093)

Related pathways
Glycolysis / Gluconeogenesis; Glycine, serine and threonine metabolism; Glycerolipid metabolism; Inositol phosphate metabolism; Pyruvate metabolism
